# Purine metabolism - Rhizobium binxianense
KEGG pathway rbin00230
Organism: Rhizobium binxianense (Prokaryotes > Bacteria > Alphaproteobacteria > Rhizobium)
Derived from the reference map by orthology, which does not show that the pathway is active here.
Class: Metabolism > Nucleotide metabolism

De novo purine biosynthesis, PRPP + glutamine => IMP (module M00048, complete in this genome):
(1) 5-Phospho-alpha-D-ribose 1-diphosphate + L-Glutamine => 5-Phosphoribosylamine. 5-Phosphoribosylamine + Diphosphate + L-Glutamate <=> L-Glutamine + 5-Phospho-alpha-D-ribose 1-diphosphate + H2O (R01072, EC 2.4.2.14). Catalysed by amidophosphoribosyltransferase: purF (PO860_05395).
(2) 5-Phosphoribosylamine => 5'-Phosphoribosylglycinamide. ATP + 5-Phosphoribosylamine + Glycine <=> ADP + Orthophosphate + 5'-Phosphoribosylglycinamide (R04144, EC 6.3.4.13). Catalysed by phosphoribosylamine---glycine ligase: purD (PO860_02705).
(3) 5'-Phosphoribosylglycinamide => 5'-Phosphoribosyl-N-formylglycinamide. 10-Formyltetrahydrofolate + 5'-Phosphoribosylglycinamide <=> Tetrahydrofolate + 5'-Phosphoribosyl-N-formylglycinamide (R04325, EC 2.1.2.2). Catalysed by phosphoribosylglycinamide formyltransferase 1: purN (PO860_05655).
(4) 5'-Phosphoribosyl-N-formylglycinamide => 2-(Formamido)-N1-(5'-phosphoribosyl)acetamidine. ATP + 5'-Phosphoribosyl-N-formylglycinamide + L-Glutamine + H2O <=> ADP + Orthophosphate + 2-(Formamido)-N1-(5'-phosphoribosyl)acetamidine + L-Glutamate (R04463, EC 6.3.5.3). Catalysed by phosphoribosylformylglycinamidine synthase subunit PurS: purS (PO860_09850); phosphoribosylformylglycinamidine synthase subunit PurQ / glutaminase: purQ (PO860_09860); phosphoribosylformylglycinamidine synthase subunit PurL: purL (PO860_09885).
(5) 2-(Formamido)-N1-(5'-phosphoribosyl)acetamidine => Aminoimidazole ribotide. ATP + 2-(Formamido)-N1-(5'-phosphoribosyl)acetamidine <=> ADP + Orthophosphate + Aminoimidazole ribotide (R04208, EC 6.3.3.1). Catalysed by phosphoribosylformylglycinamidine cyclo-ligase: purM (PO860_05660).
(6) Aminoimidazole ribotide => 5-Carboxyamino-1-(5-phospho-D-ribosyl)imidazole. ATP + Aminoimidazole ribotide + HCO3- <=> ADP + Orthophosphate + 5-Carboxyamino-1-(5-phospho-D-ribosyl)imidazole (R07404, EC 6.3.4.18). Catalysed by 5-(carboxyamino)imidazole ribonucleotide synthase: PO860_16985.
(7) 5-Carboxyamino-1-(5-phospho-D-ribosyl)imidazole <=> 1-(5-Phospho-D-ribosyl)-5-amino-4-imidazolecarboxylate (R07405, EC 5.4.99.18). Catalysed by 5-(carboxyamino)imidazole ribonucleotide mutase: purE (PO860_16980).
(8) 1-(5-Phospho-D-ribosyl)-5-amino-4-imidazolecarboxylate <=> 1-(5'-Phosphoribosyl)-5-amino-4-(N-succinocarboxamide)-imidazole. ATP + 1-(5-Phospho-D-ribosyl)-5-amino-4-imidazolecarboxylate + L-Aspartate <=> ADP + Orthophosphate + 1-(5'-Phosphoribosyl)-5-amino-4-(N-succinocarboxamide)-imidazole (R04591, EC 6.3.2.6). Catalysed by phosphoribosylaminoimidazole-succinocarboxamide synthase: PO860_09845, PO860_16370.
(9) 1-(5'-Phosphoribosyl)-5-amino-4-(N-succinocarboxamide)-imidazole <=> 1-(5'-Phosphoribosyl)-5-amino-4-imidazolecarboxamide. 1-(5'-Phosphoribosyl)-5-amino-4-(N-succinocarboxamide)-imidazole <=> Fumarate + 1-(5'-Phosphoribosyl)-5-amino-4-imidazolecarboxamide (R04559, EC 4.3.2.2). Catalysed by adenylosuccinate lyase: purB (PO860_09820).
(10) 1-(5'-Phosphoribosyl)-5-amino-4-imidazolecarboxamide => 1-(5'-Phosphoribosyl)-5-formamido-4-imidazolecarboxamide. 10-Formyltetrahydrofolate + 1-(5'-Phosphoribosyl)-5-amino-4-imidazolecarboxamide <=> Tetrahydrofolate + 1-(5'-Phosphoribosyl)-5-formamido-4-imidazolecarboxamide (R04560, EC 2.1.2.3). Catalysed by phosphoribosylaminoimidazolecarboxamide formyltransferase / IMP cyclohydrolase: purH (PO860_20170).
(11) 1-(5'-Phosphoribosyl)-5-formamido-4-imidazolecarboxamide <=> IMP. IMP + H2O <=> 1-(5'-Phosphoribosyl)-5-formamido-4-imidazolecarboxamide (R01127, EC 3.5.4.10). Catalysed by phosphoribosylaminoimidazolecarboxamide formyltransferase / IMP cyclohydrolase: purH.

Adenine ribonucleotide degradation, AMP => Urate (module M00958, complete in this genome):
(1) AMP => IMP. Reaction R00181. No gene is listed for this step.
(2) IMP => Inosine. IMP + H2O <=> Inosine + Orthophosphate (R01126, EC 3.1.3.5). Catalysed by 5'/3'-nucleotidase: surE (PO860_07495); 5'-nucleotidase / UDP-sugar diphosphatase: PO860_17125.
(3) From the substrate of step 1: AMP => Adenosine. AMP + H2O <=> Adenosine + Orthophosphate (R00183, EC 3.1.3.5). Catalysed by 5'/3'-nucleotidase: surE; 5'-nucleotidase / UDP-sugar diphosphatase: PO860_17125.
(4) Adenosine => Inosine. Adenosine + H2O <=> Inosine + Ammonia (R01560, EC 3.5.4.4). Catalysed by adenosine deaminase: PO860_21325; purine-nucleoside/S-methyl-5'-thioadenosine phosphorylase / adenosine deaminase: pgeF (PO860_14340).
(5) Inosine <=> Hypoxanthine. Inosine + Orthophosphate <=> Hypoxanthine + alpha-D-Ribose 1-phosphate (R01863, EC 2.4.2.1). Catalysed by purine-nucleoside phosphorylase: PO860_21300; purine-nucleoside/S-methyl-5'-thioadenosine phosphorylase / adenosine deaminase: pgeF.
(6) Hypoxanthine => Xanthine. Hypoxanthine + NAD+ + H2O <=> Xanthine + NADH + H+ (R01768, EC 1.17.1.4). Catalysed by xanthine dehydrogenase small subunit: xdhA (PO860_14880); xanthine dehydrogenase large subunit: xdhB (PO860_14885).
(7) Xanthine => Urate. Xanthine + NAD+ + H2O <=> Urate + NADH + H+ (R02103, EC 1.17.1.4). Catalysed by xanthine dehydrogenase small subunit: xdhA; xanthine dehydrogenase large subunit: xdhB.

Guanine ribonucleotide biosynthesis, IMP => GDP,GTP (module M00050, complete in this genome):
(1) IMP => Xanthosine 5'-phosphate. IMP + NAD+ + H2O <=> Xanthosine 5'-phosphate + NADH + H+ (R01130, EC 1.1.1.205). Catalysed by IMP dehydrogenase: guaB (PO860_02180).
(2) Xanthosine 5'-phosphate => GMP. ATP + Xanthosine 5'-phosphate + Ammonia <=> AMP + Diphosphate + GMP (R01230, EC 6.3.5.2). Catalysed by GMP synthase (glutamine-hydrolysing): PO860_19130, PO860_21570, guaA (PO860_21875). Alternatively: ATP + Xanthosine 5'-phosphate + L-Glutamine + H2O <=> AMP + Diphosphate + GMP + L-Glutamate (R01231, EC 6.3.5.2). Catalysed by GMP synthase (glutamine-hydrolysing): PO860_19130, PO860_21570, guaA.
(3) GMP <=> GDP. ATP + GMP <=> ADP + GDP (R00332, EC 2.7.4.8). Catalysed by guanylate kinase: gmk (PO860_05480).
(4) GDP <=> GTP. ATP + GDP <=> ADP + GTP (R00330, EC 2.7.4.6). Catalysed by nucleoside-diphosphate kinase: ndk (PO860_05570).

Adenine ribonucleotide biosynthesis, IMP => ADP,ATP (module M00049, complete in this genome):
(1) IMP => N6-(1,2-Dicarboxyethyl)-AMP. GTP + IMP + L-Aspartate <=> GDP + Orthophosphate + N6-(1,2-Dicarboxyethyl)-AMP (R01135, EC 6.3.4.4). Catalysed by adenylosuccinate synthase: PO860_15965, PO860_19190.
(2) N6-(1,2-Dicarboxyethyl)-AMP => AMP. N6-(1,2-Dicarboxyethyl)-AMP <=> Fumarate + AMP (R01083, EC 4.3.2.2). Catalysed by adenylosuccinate lyase: purB.
(3) AMP <=> ADP. ATP + AMP <=> 2 ADP (R00127, EC 2.7.4.3). Catalysed by adenylate kinase: PO860_06725.
(4) ADP <=> ATP. ATP + NDP <=> ADP + Nucleoside triphosphate (R00331, EC 2.7.4.6). Catalysed by nucleoside-diphosphate kinase: ndk.

Deoxyribonucleotide biosynthesis, ADP/GDP/CDP/UDP => dATP/dGTP/dCTP/dUTP (module M00053, complete in this genome):
(1) ADP => dADP. dADP + Thioredoxin disulfide + H2O <=> Thioredoxin + ADP (R02017, EC 1.17.4.1). Catalysed by ribonucleoside-diphosphate reductase alpha chain: PO860_07050, nrdE (PO860_18060); ribonucleoside-diphosphate reductase beta chain: nrdF (PO860_18055).
(2) dADP <=> dATP. ATP + dADP <=> ADP + dATP (R01137, EC 2.7.4.6). Catalysed by nucleoside-diphosphate kinase: ndk.
(3) New starting compound: GDP => dGDP. dGDP + Thioredoxin disulfide + H2O <=> GDP + Thioredoxin (R02019, EC 1.17.4.1). Catalysed by ribonucleoside-diphosphate reductase alpha chain: PO860_07050, nrdE; ribonucleoside-diphosphate reductase beta chain: nrdF.
(4) dGDP <=> dGTP. ATP + dGDP <=> ADP + dGTP (R01857, EC 2.7.4.6). Catalysed by nucleoside-diphosphate kinase: ndk.
(5) New starting compound: CDP => dCDP. dCDP + Thioredoxin disulfide + H2O <=> Thioredoxin + CDP (R02024, EC 1.17.4.1). Catalysed by ribonucleoside-diphosphate reductase alpha chain: PO860_07050, nrdE; ribonucleoside-diphosphate reductase beta chain: nrdF.
(6) dCDP => dCTP. ATP + dCDP <=> ADP + dCTP (R02326, EC 2.7.4.6). Catalysed by nucleoside-diphosphate kinase: ndk.
(7) New starting compound: UDP => dUDP. dUDP + Thioredoxin disulfide + H2O <=> Thioredoxin + UDP (R02018, EC 1.17.4.1). Catalysed by ribonucleoside-diphosphate reductase alpha chain: PO860_07050, nrdE; ribonucleoside-diphosphate reductase beta chain: nrdF.
(8) dUDP => dUTP. ATP + dUDP <=> ADP + dUTP (R02331, EC 2.7.4.6). Catalysed by nucleoside-diphosphate kinase: ndk.

Guanine ribonucleotide degradation, GMP => Urate (module M00959, complete in this genome):
(1) GMP => Guanosine. GMP + H2O <=> Guanosine + Orthophosphate (R01227, EC 3.1.3.5). Catalysed by 5'/3'-nucleotidase: surE; 5'-nucleotidase / UDP-sugar diphosphatase: PO860_17125.
(2) Guanosine <=> Guanine. Guanosine + Orthophosphate <=> Guanine + alpha-D-Ribose 1-phosphate (R02147, EC 2.4.2.1). Catalysed by purine-nucleoside phosphorylase: PO860_21300; purine-nucleoside/S-methyl-5'-thioadenosine phosphorylase / adenosine deaminase: pgeF.
(3) Guanine => Xanthine. Guanine + H2O <=> Xanthine + Ammonia (R01676, EC 3.5.4.3). Catalysed by guanine deaminase: guaD (PO860_14920).
(4) Xanthine => Urate. Reaction R02103 (xdhA, xdhB), as in step 7 of module M00958.

Further reactions:
5-Hydroxyisourate => 5-Hydroxy-2-oxo-4-ureido-2,5-dihydro-1H-imidazole-5-carboxylate. 5-Hydroxyisourate + H2O <=> 5-Hydroxy-2-oxo-4-ureido-2,5-dihydro-1H-imidazole-5-carboxylate (R06601, EC 3.5.2.17). Catalysed by 5-hydroxyisourate hydrolase: uraH (PO860_14970).
(S)-Allantoin <=> Allantoate. (S)-Allantoin + H2O <=> Allantoate (R02425, EC 3.5.2.5). Catalysed by allantoinase: PO860_22200; allantoinase: puuE (PO860_14990).
D-Ribose 5-phosphate => 5-Phospho-alpha-D-ribose 1-diphosphate. ATP + D-Ribose 5-phosphate <=> AMP + 5-Phospho-alpha-D-ribose 1-diphosphate (R01049, EC 2.7.6.1). Catalysed by ribose-phosphate pyrophosphokinase: PO860_14355.
1-(5'-Phosphoribosyl)-5-amino-4-imidazolecarboxamide <=> 5-Amino-4-imidazolecarboxyamide. 1-(5'-Phosphoribosyl)-5-amino-4-imidazolecarboxamide + Diphosphate <=> 5-Amino-4-imidazolecarboxyamide + 5-Phospho-alpha-D-ribose 1-diphosphate (R04378, EC 2.4.2.7). Catalysed by adenine phosphoribosyltransferase: PO860_14425.
AMP => Adenine. AMP + H2O <=> Adenine + D-Ribose 5-phosphate (R00182, EC 3.2.2.4). Catalysed by AMP nucleosidase: PO860_05010.
Adenine => Hypoxanthine. Adenine + H2O <=> Hypoxanthine + Ammonia (R01244, EC 3.5.4.2). Catalysed by adenine deaminase: ade (PO860_14730), PO860_16425.
Hypoxanthine => IMP. IMP + Diphosphate <=> Hypoxanthine + 5-Phospho-alpha-D-ribose 1-diphosphate (R01132, EC 2.4.2.8). Catalysed by hypoxanthine phosphoribosyltransferase: hpt (PO860_18535).
Adenine <=> Deoxyadenosine. Deoxyadenosine + Orthophosphate <=> Adenine + 2-Deoxy-D-ribose 1-phosphate (R02557, EC 2.4.2.1). Catalysed by purine-nucleoside phosphorylase: PO860_21300.
dAMP <=> dADP. ATP + dAMP <=> ADP + dADP (R01547, EC 2.7.4.3). Catalysed by adenylate kinase: PO860_06725.
dAMP <=> Deoxyadenosine. dAMP + H2O <=> Deoxyadenosine + Orthophosphate (R02088, EC 3.1.3.5, 3.1.3.89). Catalysed by 5'/3'-nucleotidase: surE; 5'-nucleotidase: PO860_05260; 5'-nucleotidase / UDP-sugar diphosphatase: PO860_17125.
Deoxyadenosine => Deoxyinosine. Deoxyadenosine + H2O <=> Deoxyinosine + Ammonia (R02556, EC 3.5.4.4). Catalysed by adenosine deaminase: PO860_21325.
Deoxyinosine <=> Hypoxanthine. Deoxyinosine + Orthophosphate <=> Hypoxanthine + 2-Deoxy-D-ribose 1-phosphate (R02748, EC 2.4.2.1). Catalysed by purine-nucleoside phosphorylase: PO860_21300.
AMP <=> Adenine. AMP + Diphosphate <=> Adenine + 5-Phospho-alpha-D-ribose 1-diphosphate (R00190, EC 2.4.2.7). Catalysed by adenine phosphoribosyltransferase: PO860_14425.
Adenosine <=> Adenine. Adenosine + Orthophosphate <=> Adenine + alpha-D-Ribose 1-phosphate (R01561, EC 2.4.2.1). Catalysed by purine-nucleoside phosphorylase: PO860_21300; purine-nucleoside/S-methyl-5'-thioadenosine phosphorylase / adenosine deaminase: pgeF.
Xanthine => Xanthosine 5'-phosphate. Xanthosine 5'-phosphate + Diphosphate <=> Xanthine + 5-Phospho-alpha-D-ribose 1-diphosphate (R02142, EC 2.4.2.22, 2.4.2.8). Catalysed by hypoxanthine phosphoribosyltransferase: hpt; xanthine phosphoribosyltransferase: gpt (PO860_07060).
Xanthosine 5'-phosphate => Xanthosine. Xanthosine 5'-phosphate + H2O <=> Xanthosine + Orthophosphate (R02719, EC 3.1.3.5). Catalysed by 5'/3'-nucleotidase: surE; 5'-nucleotidase / UDP-sugar diphosphatase: PO860_17125.
Xanthosine <=> Xanthine. Xanthosine + Orthophosphate <=> Xanthine + alpha-D-Ribose 1-phosphate (R02297, EC 2.4.2.1). Catalysed by purine-nucleoside phosphorylase: PO860_21300.
(S)-Allantoin <=> (R)(-)-Allantoin (R03925, EC 5.1.99.3). Catalysed by allantoin racemase: PO860_13775.
(S)-Ureidoglycolate <=> Urea + Glyoxylate. (S)-Ureidoglycolate <=> Glyoxylate + Urea (R00776, EC 4.3.2.3). Catalysed by ureidoglycolate lyase: PO860_14975.
Urea => HCO3- + Ammonia. Urea + 2 H2O <=> HCO3- + 2 Ammonia (R13420, EC 3.5.1.5). Catalysed by urease subunit alpha: ureC (PO860_15770); urease subunit beta: PO860_15785; urease subunit gamma: PO860_15795.
ATP => AMP. ATP + H2O <=> AMP + Diphosphate (R00087, EC 3.6.1.9). Catalysed by nucleoside triphosphate diphosphatase: mazG (PO860_08495).
ATP => 3',5'-Cyclic AMP. ATP <=> 3',5'-Cyclic AMP + Diphosphate (R00089, EC 4.6.1.1). Catalysed by adenylate cyclase: PO860_05690, PO860_09125, PO860_10985, PO860_11505, PO860_11510, PO860_12335, PO860_13225, PO860_15170, PO860_16250, PO860_17295, PO860_17395, PO860_17400, PO860_17915, PO860_18020.
Guanine => GMP. GMP + Diphosphate <=> Guanine + 5-Phospho-alpha-D-ribose 1-diphosphate (R01229, EC 2.4.2.22, 2.4.2.8). Catalysed by hypoxanthine phosphoribosyltransferase: hpt; xanthine phosphoribosyltransferase: gpt.
dGTP => dGMP. dGTP + H2O <=> dGMP + Diphosphate (R01855, EC 3.6.1.-). Catalysed by XTP/dITP diphosphohydrolase: rdgB (PO860_00020).
dGMP <=> Deoxyguanosine. dGMP + H2O <=> Deoxyguanosine + Orthophosphate (R01968, EC 3.1.3.5, 3.1.3.89). Catalysed by 5'/3'-nucleotidase: surE; 5'-nucleotidase: PO860_05260; 5'-nucleotidase / UDP-sugar diphosphatase: PO860_17125.
dGMP <=> dGDP. ATP + dGMP <=> ADP + dGDP (R02090, EC 2.7.4.8). Catalysed by guanylate kinase: gmk.
N6-Succino-2-amino-2'-deoxyadenylate => dZMP. N6-Succino-2-amino-2'-deoxyadenylate <=> dZMP + Fumarate (R12851, EC 4.3.2.2). Catalysed by adenylosuccinate lyase: purB.
dZMP => dZDP. dZMP + ATP <=> dZDP + ADP (R12852, EC 2.7.4.8). Catalysed by guanylate kinase: gmk.
dZDP => dZTP. dZDP + ATP <=> dZTP + ADP (R12853, EC 2.7.4.6). Catalysed by nucleoside-diphosphate kinase: ndk.
Deoxyguanosine <=> Guanine. Deoxyguanosine + Orthophosphate <=> Guanine + 2-Deoxy-D-ribose 1-phosphate (R01969, EC 2.4.2.1). Catalysed by purine-nucleoside phosphorylase: PO860_21300.
dGTP => Deoxyguanosine. dGTP + H2O <=> Deoxyguanosine + Triphosphate (R01856, EC 3.1.5.1). Catalysed by dGTPase: PO860_07445.
GTP => GMP. GTP + H2O <=> GMP + Diphosphate (R00426, EC 3.6.1.9). Catalysed by nucleoside triphosphate diphosphatase: mazG.
GTP => Guanosine 3'-diphosphate 5'-triphosphate. ATP + GTP <=> AMP + Guanosine 3'-diphosphate 5'-triphosphate (R00429, EC 2.7.6.5). Catalysed by GTP diphosphokinase / guanosine-3',5'-bis(diphosphate) 3'-diphosphatase: PO860_05170.
Guanosine 3'-diphosphate 5'-triphosphate <=> Guanosine 3',5'-bis(diphosphate). Guanosine 3'-diphosphate 5'-triphosphate + H2O <=> Guanosine 3',5'-bis(diphosphate) + Orthophosphate (R03409, EC 3.6.1.11, 3.6.1.40). Catalysed by exopolyphosphatase / guanosine-5'-triphosphate,3'-diphosphate pyrophosphatase: PO860_02155, ppx (PO860_05680).
Guanosine 3',5'-bis(diphosphate) <=> GDP. Guanosine 3',5'-bis(diphosphate) + H2O <=> GDP + Diphosphate (R00336, EC 3.1.7.2). Catalysed by GTP diphosphokinase / guanosine-3',5'-bis(diphosphate) 3'-diphosphatase: PO860_05170.
GTP => 3',5'-Cyclic GMP. GTP <=> 3',5'-Cyclic GMP + Diphosphate (R00434, EC 4.6.1.1). Catalysed by adenylate cyclase: PO860_05690, PO860_09125, PO860_10985, PO860_11505, PO860_11510, PO860_12335, PO860_13225, PO860_15170, PO860_16250, PO860_17295, PO860_17395, PO860_17400, PO860_17915, PO860_18020.
IDP <=> ITP. ATP + IDP <=> ADP + ITP (R00722, EC 2.7.4.6). Catalysed by nucleoside-diphosphate kinase: ndk.
ITP => IMP. ITP + H2O <=> IMP + Diphosphate (R00720, EC 3.6.1.66). Catalysed by XTP/dITP diphosphohydrolase: rdgB; nucleoside triphosphate diphosphatase: mazG.
alpha-D-Ribose 1-phosphate <=> D-Ribose 5-phosphate (R01057, EC 5.4.2.2, 5.4.2.7). Catalysed by phosphoglucomutase: PO860_17350; phosphopentomutase: PO860_21330.
XTP => Xanthosine 5'-phosphate. XTP + H2O <=> Xanthosine 5'-phosphate + Diphosphate (R02720, EC 3.6.1.66). Catalysed by XTP/dITP diphosphohydrolase: rdgB.
dIDP <=> dITP. ATP + dIDP <=> ADP + dITP (R03530, EC 2.7.4.6). Catalysed by nucleoside-diphosphate kinase: ndk.
dITP => 2'-Deoxyinosine 5'-phosphate. dITP + H2O <=> 2'-Deoxyinosine 5'-phosphate + Diphosphate (R03531, EC 3.6.1.66). Catalysed by XTP/dITP diphosphohydrolase: rdgB.
2',3'-Cyclic AMP => 3'-AMP. 2',3'-Cyclic AMP + H2O <=> 3'-AMP (R03537, EC 3.1.4.16). Catalysed by 2',3'-cyclic-nucleotide 2'-phosphodiesterase / 3'-nucleotidase: PO860_07140; 2',3'-cyclic-nucleotide 2'-phosphodiesterase: PO860_16645.
3'-AMP => Adenosine. 3'-AMP + H2O <=> Adenosine + Orthophosphate (R01562, EC 3.1.3.6). Catalysed by 2',3'-cyclic-nucleotide 2'-phosphodiesterase / 3'-nucleotidase: PO860_07140; 5'/3'-nucleotidase: surE.
2',3'-Cyclic GMP => Guanosine 3'-phosphate. 2',3'-Cyclic GMP + H2O <=> Guanosine 3'-phosphate (R05135, EC 3.1.4.16). Catalysed by 2',3'-cyclic-nucleotide 2'-phosphodiesterase / 3'-nucleotidase: PO860_07140; 2',3'-cyclic-nucleotide 2'-phosphodiesterase: PO860_16645.
Guanosine 3'-phosphate => Guanosine. Guanosine 3'-phosphate + H2O <=> Guanosine + Orthophosphate (R02148, EC 3.1.3.6). Catalysed by 2',3'-cyclic-nucleotide 2'-phosphodiesterase / 3'-nucleotidase: PO860_07140; 5'/3'-nucleotidase: surE.
Sulfate => Adenylyl sulfate. ATP + Sulfate <=> Diphosphate + Adenylyl sulfate (R00529, EC 2.7.7.4). Catalysed by sulfate adenylyltransferase subunit 1: cysN (PO860_03725); sulfate adenylyltransferase subunit 2: cysD (PO860_03730).

Modules complete in this genome:
De novo purine biosynthesis, PRPP + glutamine => IMP (M00048)
Adenine ribonucleotide biosynthesis, IMP => ADP,ATP (M00049)
Guanine ribonucleotide biosynthesis, IMP => GDP,GTP (M00050)
Deoxyribonucleotide biosynthesis, ADP/GDP/CDP/UDP => dATP/dGTP/dCTP/dUTP (M00053)
PRPP biosynthesis, ribose-5P => PRPP (M00005)
Guanine ribonucleotide degradation, GMP => Urate (M00959)
Adenine ribonucleotide degradation, AMP => Urate (M00958)
